Peptidoglycan recycling in Paroceanicella profunda

Class: Cell wall biogenesis. Proteins placed by automatic annotation (unreviewed entries).

Member: anhydro-N-acetylmuramic acid kinase (EC 2.7.1.170). Genes: anmK (FDP22_14885, A0A5B8FWQ4)
  1,6-anhydro-N-acetyl-beta-muramate + ATP + H2O = N-acetyl-D-muramate 6-phosphate + ADP + H(+) [RHEA:24952]
